Organism: Bradyrhizobium pachyrhizi. Proteins placed by automatic annotation (unreviewed entries).

Sub-pathway: 1-deoxy-D-xylulose 5-phosphate from D-glyceraldehyde 3-phosphate and pyruvate
Step 1 of 1: 1-deoxy-D-xylulose-5-phosphate synthase (EC 2.2.1.7). Genes: dxs (GPL21_20625, A0A844SXC1)
  D-glyceraldehyde 3-phosphate + pyruvate + H(+) = 1-deoxy-D-xylulose 5-phosphate + CO2 [RHEA:12605]

Pathway: 1-deoxy-D-xylulose 5-phosphate biosynthesis (metabolic intermediate biosynthesis) in Bradyrhizobium pachyrhizi.
